Reactions with no subsystem in Marinilactibacillus psychrotolerans DSM 19582
Subsystem of EMBL GEMs Marinilactibacillus psychrotolerans DSM 19582, a genome-scale metabolic model of Marinilactibacillus psychrotolerans DSM 19582. It holds 15 reactions and 10 genes.

1. Cystathionine b synthase (CYSTS_2)
   L-Homocysteine + L-Serine => H2O + L Cystathionine  (cytosol)
   Genes: MPS01_RS04230

2. Cystathionine g lyase (CYSTGL_1)
   H2O + L Cystathionine => 2-Oxobutanoate + L-Cysteine + Ammonium  (cytosol)
   Genes: MPS01_RS04225

3. SCYSSL (SCYSSL_1)
   2 Reduced glutathione + S-Sulfo-L-cysteine <=> L-Cysteine + Oxidized glutathione + H+ + Sulfite  (cytosol)

4. Biomass reaction (Growth)
   0.000215957 10-Formyltetrahydrofolate + 0.497466 L-Alanine + 0.000215957 S-Adenosyl-L-methionine + 0.286451 L-Arginine + 0.233442 L-Asparagine + 0.233442 L-Aspartate + 52.4155 ATP + 0.00504062 Calcium + 0.00504062 Chloride + 0.000557809 Coenzyme A + 9.68419e-05 Co2+ + 0.129292 CTP + 0.000686609 Cu2+ + 0.0886878 L-Cysteine + 0.0253397 DATP + 0.0261638 DCTP + 0.0261638 DGTP + 0.0253397 DTTP + 0.000215957 Flavin adenine dinucleotide oxidized + 0.00650293 Fe2+ + 0.00756142 Fe3+ + 0.254849 L-Glutamine + 0.254849 L-Glutamate + 0.59329 Glycine + 0.208303 GTP + 47.0666 H2O + 0.0917461 L-Histidine + 0.281354 L-Isoleucine + 0.189029 Potassium + 0.436303 L-Leucine + 0.332324 L-Lysine + 0.148832 L-Methionine + 0.00840103 Magnesium + 0.000215957 5,10-Methylenetetrahydrofolate + 0.000669178 Mn2+ + 9.68419e-05 Menaquinol 8 + 0.00177318 Nicotinamide adenine dinucleotide + 0.000432883 Nicotinamide adenine dinucleotide phosphate + 0.179414 L-Phenylalanine + 0.214074 L-Proline + 0.000215957 Pyridoxal 5'-phosphate + 0.000215957 Riboflavin + 0.208977 L-Serine + 0.004201 Sulfate + 0.000215957 5,6,7,8-Tetrahydrofolate + 0.000215957 Thiamine diphosphate + 0.245675 L-Threonine + 0.0550478 L-Tryptophan + 0.133541 L-Tyrosine + 0.0968419 Undecaprenyl-diphospho-N-acetylmuramoyl-(N-acetylglucosamine)-L-ala-D-glu-meso-2,6-diaminopimeloyl-D-ala-D-ala + 0.139553 UTP + 0.409798 L-Valine + 0.000330231 Zinc => 52.2462 ADP + 52.2462 H+ + 52.242 Phosphate + 0.749462 Diphosphate  (cytosol)

5. LL-diaminopimelate aminotransferase (DAPNH4T), EC 2.6.1.83
   LL-2,6-Diaminoheptanedioate + 2-Oxoglutarate => L-Glutamate + H+ + H2O + 2,3,4,5-Tetrahydrodipicolinate  (cytosol)

6. NAD(P)H-flavin oxidoreductase (FLDO), EC 1.5.1.39
   Reduced FMN + Nicotinamide adenine dinucleotide phosphate => FMN + H+ + Nicotinamide adenine dinucleotide phosphate - reduced  (cytosol)
   Genes: MPS01_RS10060

7. Glutathione peroxidase (GTHPe_1)
   Oxidized glutathione + 2 H2O <=> 2 Reduced glutathione + Hydrogen peroxide  (extracellular space)
   Genes: MPS01_RS07800

8. Carboxylic acid dissociation (H2CO3D2)
   H+ + Bicarbonate <=> Carbonic acid  (cytosol)

9. IMP cyclohydrolase (ICH), EC 3.5.4.10
   5-Formamido-1-(5-phospho-D-ribosyl)imidazole-4-carboxamide => H2O + IMP  (cytosol)
   Genes: purH

10. 3-ketoacyl-CoA thiolase (KAT5), EC 2.3.1.9
   3-Oxododecanoyl-CoA + Coenzyme A => Acetyl-CoA + Decanoyl-CoA (n-C10:0CoA)  (cytosol)

11. Hydroxymethylglutaryl CoA synthase (ir) (HMGCOASi), EC 2.3.3.10
   Acetoacetyl-CoA + Acetyl-CoA + H2O => Coenzyme A + H+ + Hydroxymethylglutaryl CoA  (cytosol)
   Genes: MPS01_RS06100

12. Hydroxymethylglutaryl CoA reductase (ir) (HMGCOARi), EC 1.1.1.34
   2 H+ + 2 Nicotinamide adenine dinucleotide phosphate - reduced + Hydroxymethylglutaryl CoA => Coenzyme A + 2 Nicotinamide adenine dinucleotide phosphate + R Mevalonate  (cytosol)
   Genes: MPS01_RS06060

13. KDOCT, EC 2.7.7.38
   CTP + 3-Deoxy-D-manno-2-octulosonate => CMP-3-deoxy-D-manno-octulosonate + Diphosphate  (cytosol)

14. Nicotinate phosphoribosyltransferase (NCTPPRT)
   Nicotinate D-ribonucleotide + Diphosphate <=> H+ + Nicotinate + 5-Phospho-alpha-D-ribose 1-diphosphate  (cytosol)
   Genes: MPS01_RS11525

15. Phosphoglycerate mutase (PGM_1), EC 5.4.2.12
   3-Phospho-D-glycerate <=> D-Glycerate 2-phosphate  (cytosol)
   Genes: MPS01_RS04580 or gpmI